LPS lipid A biosynthesis in Fructilactobacillus fructivorans

Class: Bacterial outer membrane biogenesis. Proteins placed by automatic annotation (unreviewed entries).

Member: UDP-N-acetylglucosamine diphosphorylase (EC 2.7.7.23); glucosamine-1-phosphate N-acetyltransferase (EC 2.3.1.157). Genes: glmU (LfDm3_1197, A0A0C1PM83)
  N-acetyl-alpha-D-glucosamine 1-phosphate + UTP + H(+) = UDP-N-acetyl-alpha-D-glucosamine + diphosphate [RHEA:13509]
  alpha-D-glucosamine 1-phosphate + acetyl-CoA = N-acetyl-alpha-D-glucosamine 1-phosphate + CoA + H(+) [RHEA:13725]
